Cholesterol metabolism in Bifidobacterium choerinum DSM 20434
Subsystem of AGORA2 Bifidobacterium choerinum DSM 20434, a genome-scale metabolic model of Bifidobacterium choerinum DSM 20434, version 2.01. It holds 3 reactions and 1 gene.

reaction | equation | compartment | EC | gene rule | PMID
Dimethylallyltranstransferase | Dimethylallyl diphosphate + Isopentenyl diphosphate → Geranyl diphosphate + Diphosphate | cytosol | 2.5.1.1 | K312_RS0102190 and unknown genes | -
Geranyltranstransferase | Geranyl diphosphate + Isopentenyl diphosphate → Farnesyl diphosphate + Diphosphate | cytosol | 2.5.1.10 | K312_RS0102190 and unknown genes | -
Farnesyltranstransferase | Farnesyl diphosphate + Isopentenyl diphosphate → 2-trans,6-trans,10-trans-geranylgeranyl diphosphate(3-) + Diphosphate | cytosol | 2.5.1.29 | K312_RS0102190 | -